CTP biosynthesis via salvage pathway in Microstroma glucosiphilum

Class: Pyrimidine metabolism. Proteins placed by automatic annotation (unreviewed entries).

Sub-pathway: CTP from cytidine
Step 1 of 3: uridine/cytidine kinase (EC 2.7.1.48). Genes: BCV69DRAFT_284601 (A0A316U0Q5)
  cytidine + ATP = CMP + ADP + H(+) [RHEA:24674]
  uridine + ATP = UMP + ADP + H(+) [RHEA:16825]
